Starch and sucrose metabolism - Sulfobacillus acidophilus TPY
KEGG pathway say00500
Organism: Sulfobacillus acidophilus TPY (Prokaryotes > Bacteria > Clostridia > Sulfobacillus)
Derived from the reference map by orthology, which does not show that the pathway is active here.
Class: Metabolism > Carbohydrate metabolism

[Reactions]
  D-Glucose 1-phosphate => UDP-glucose. UTP + D-Glucose 1-phosphate <=> Diphosphate + UDP-glucose (R00289, EC 2.7.7.9). Catalysed by UTP--glucose-1-phosphate uridylyltransferase: galU (TPY_0214).
  UDP-glucose => Amylose. UDP-glucose + Amylose <=> UDP + Amylose (R00292, EC 2.4.1.11). Catalysed by glycogen synthase: TPY_2534.
  D-Glucose 1-phosphate <=> D-Glucose 6-phosphate (R08639, EC 5.4.2.2). Catalysed by phosphomannomutase / phosphoglucomutase: manB (TPY_0767).
  D-Glucose => D-Glucose 6-phosphate. ATP + D-Glucose <=> ADP + D-Glucose 6-phosphate (R00299, EC 2.7.1.2). Catalysed by glucokinase: glk (TPY_1053).
  D-Glucose 6-phosphate <=> D-Fructose 6-phosphate (R00771, EC 5.3.1.9). Catalysed by transaldolase / glucose-6-phosphate isomerase: talA (TPY_1051).
  UDP-glucose + D-Glucose 6-phosphate => alpha,alpha'-Trehalose 6-phosphate. UDP-glucose + alpha-D-Glucose 6-phosphate <=> UDP + alpha,alpha'-Trehalose 6-phosphate (R02737, EC 2.4.1.15). Catalysed by trehalose 6-phosphate synthase: otsA (TPY_1273).
  alpha,alpha'-Trehalose 6-phosphate => alpha,alpha-Trehalose. alpha,alpha'-Trehalose 6-phosphate + H2O <=> alpha,alpha-Trehalose + Orthophosphate (R02778, EC 3.1.3.12). Catalysed by trehalose 6-phosphate phosphatase: otsB (TPY_1272).
  Cellobiose => D-Glucose. Cellobiose + H2O <=> 2 D-Glucose (R00306, EC 3.2.1.21). Catalysed by beta-glucosidase: TPY_1929, TPY_2501.
  6-Phospho-beta-D-glucosyl-(1,4)-D-glucose => D-Glucose 6-phosphate + D-Glucose. 6-Phospho-beta-D-glucosyl-(1,4)-D-glucose + H2O <=> D-Glucose + D-Glucose 6-phosphate (R00839, EC 3.2.1.86). Catalysed by 6-phospho-beta-glucosidase: celF (TPY_2023).
  Cellodextrin => Cellobiose + D-Glucose. Cellodextrin + (n-2) H2O <=> (n-2) D-Glucose + Cellobiose (R02887, EC 3.2.1.21). Catalysed by beta-glucosidase: TPY_1929, TPY_2501.
  Starch => D-Glucose. Starch + H2O <=> D-Glucose + Starch (R01790, EC 3.2.1.3). Catalysed by glucoamylase: TPY_1813.
  Starch <=> Dextrin + Maltose (R02112, EC 3.2.1.1). Catalysed by alpha-amylase: TPY_1814.
  Maltose => D-Glucose. Maltose + H2O <=> 2 D-Glucose (R00028, EC 3.2.1.20). Catalysed by alpha-glucosidase: TPY_1984.
  Dextrin => D-Glucose. Dextrin + H2O <=> D-Glucose + Dextrin (R01791, EC 3.2.1.3). Catalysed by glucoamylase: TPY_1813.
  Maltodextrin => Maltose. Maltodextrin + H2O <=> Maltose (R11262, EC 3.2.1.1). Catalysed by alpha-amylase: TPY_1814.
  Sucrose => D-Glucose + D-Fructose. Sucrose + H2O <=> D-Fructose + D-Glucose (R00801, EC 3.2.1.20). Catalysed by alpha-glucosidase: TPY_1984.
  beta-D-Glucoside => D-Glucose. beta-D-Glucoside + H2O <=> D-Glucose + ROH (R03527, EC 3.2.1.21). Catalysed by beta-glucosidase: TPY_1929, TPY_2501.
